MapMan bin: External stimuli response > carbon dioxide > sensing and signalling > signal transducer kinase (OST1)
Species: Avicennia marina
Database: MapMan bin assignment (PLAZA 5.0)
Identifier: 26.2.1.3
Parent bin: External stimuli response > carbon dioxide > sensing and signalling

Genes assigned to this bin (1):
- MSTRG.20133
